AMP biosynthesis via salvage pathway in Labrus bergylta

Class: Purine metabolism. Proteins placed by automatic annotation (unreviewed entries).

Sub-pathway: AMP from adenine
Step 1 of 1: adenine phosphoribosyltransferase (EC 2.4.2.7). Genes: ENSLBEG00000014727.1 (A0A3Q3FI44), ENSLBEG00000015829.1 (A0A3Q3FM69)
  AMP + diphosphate = 5-phospho-alpha-D-ribose 1-diphosphate + adenine [RHEA:16609]

Sub-pathway: AMP from adenosine
Step 1 of 1: adenosine kinase (EC 2.7.1.20). Genes: ENSLBEG00000004347.1 (A0A3Q3EDV9), ENSLBEG00000006840.1 (A0A3Q3ERW5), ENSLBEG00000017661.1 (A0A3Q3FT16)
  adenosine + ATP = AMP + ADP + H(+) [RHEA:20824]
